KBase model GCF_000265525.1: Thiamine metabolism
Organism: Thermococcus cleftensis
5 reactions and 2 genes.
The model file names no subsystems; reactions are grouped by the subsystem or pathway that their identifiers have in BiGG, VMH, KEGG or MetaCyc, so a group may be only a fragment of its pathway.

1. ATP:4-amino-5-hydroxymethyl-2-methylpyrimidine 5-phosphotransferase, EC 2.7.1.49
   ATP + Toxopyrimidine <=> ADP + H+ + 4-Amino-5-phosphomethyl-2-methylpyrimidine  (cytosol)
   Genes: thiD [CL1_RS00170]

2. ATP:4-amino-2-methyl-5-phosphomethylpyrimidine phosphotransferase, EC 2.7.4.7
   ATP + H+ + 4-Amino-5-phosphomethyl-2-methylpyrimidine <=> ADP + 4-Amino-2-methyl-5-diphosphomethylpyrimidine  (cytosol)
   Genes: thiD [CL1_RS00170]

3. 2-methyl-4-amino-5-hydroxymethylpyrimidine-diphosphate:4-methyl-5-(2-phosphoethyl)-thiazole 2-methyl-4-aminopyridine-5-methenyltransferase, EC 2.5.1.3
   4-Methyl-5--2-phosphoethyl-thiazole + 4-Amino-2-methyl-5-diphosphomethylpyrimidine <=> PPi + Thiamine phosphate  (cytosol)
   Genes: thiD [CL1_RS00170]

4. ATP:thiamin-phosphate phosphotransferase, EC 2.7.4.16
   ATP + H+ + Thiamine phosphate <=> ADP + TPP  (cytosol)
   Genes: CL1_RS01360

5. 1-Deoxy-D-xylulose-5-phosphate pyruvate-lyase (carboxylating), EC 2.2.1.7
   Pyruvate + H+ + Glyceraldehyde3-phosphate => CO2 + 1-deoxy-D-xylulose5-phosphate  (cytosol)

Genes: thiD, CL1_RS01360